MapMan bin: Solute transport > carrier-mediated transport > MFS superfamily > DHA-1 family > phosphate transporter (PHT5)
Species: Gossypium hirsutum
Database: MapMan bin assignment (PLAZA 5.0)
Identifier: 24.2.2.2.3
Parent bin: Solute transport > carrier-mediated transport > MFS superfamily > DHA-1 family

Genes assigned to this bin (6):
Gohir.A12G224600 Gohir.D03G155200 Gohir.D12G227400 Gohir.D12G106700 Gohir.A03G015056 Gohir.A12G103300
